Organism: Drosophila melanogaster

Function
Involved in regulation of neurogenesis. May encode a lateral inhibitor of R8 differentiation. In conjunction with Gp150, promotes Notch activation in response to Delta by regulating acquisition of insensitivity to Delta in a subset of cells.

Enzyme or complex: Fibrin (loose) (Protein scabrous, sca, UniProt Q9V6G9)